Flavonoid Biosynthesis in Aspergillus oryzae
Subsystem of panAsp_v2_187_50_1385 (panAsp-GEM), a genome-scale metabolic model of Aspergillus oryzae. It holds 8 reactions and 10 genes.

1. Cinnamate 4-hydroxylase (r1859), EC 1.14.13.11
   cinnamate + NADPH + oxygen → trans-4-coumarate + H2O + NADP(+)  (cytoplasm)

2. 4-coumarate-CoA ligase (r1864), EC 6.2.1.12
   trans-4-coumarate + ATP + CoA → 4-coumaroyl-CoA + AMP + diphosphate  (cytoplasm)
   Genes: AO090120000376 or AO090012000579;AO090102000033 or AO090102000166;AO090102000165

3. Naringenin-chalcone synthase (r1867), EC 2.3.1.74
   4-coumaroyl-CoA + 3 malonyl-CoA → 3 CO2 + 4 CoA + 2',4,4',6'-tetrahydroxychalcone  (cytoplasm)
   Genes: AO090701000567;AO090701000566 or AO090124000039;AO090124000040

4. Chalcone isomerase (r1869), EC 5.5.1.6
   2',4,4',6'-tetrahydroxychalcone → naringenin  (cytoplasm)

5. Flavonoid 3-monooxygenase (r1870), EC 1.14.13.21
   NADPH + naringenin + oxygen → eriodictyol + H2O + NADP(+)  (cytoplasm)
   Genes: AO090005001560

6. 2-hydroxyisoflavone reductase (r1871), EC 1.3.1.45
   naringenin → ferreirin  (cytoplasm)
   Genes: AO090166000121

7. 2-hydroxyisoflavone reductase (r1872), EC 1.3.1.45
   naringenin → vestine  (cytoplasm)
   Genes: AO090166000121

8. Phenylalanine ammonia-lyase (r1860), EC 4.3.1.5
   L-tyrosine → trans-4-coumarate + NH3  (cytoplasm)
   Genes: AO090005000532 or AO090011000788;AO090026000586 or AO090701000601;AO090701000602;AO090701000603